Organism: Acer truncatum
Source: MapMan bin assignment (PLAZA 5.0)

Genes assigned to this bin (1):
- Atru.chr9.678

MapMan bin: Polyamine metabolism > putrescine biosynthesis > plastidial/nuclear pathway > agmatine iminohydrolase
Identifier: 8.1.1.2
Parent bin: Polyamine metabolism > putrescine biosynthesis > plastidial/nuclear pathway
